Lysine biosynthesis - Corynebacterium wankanglinii
KEGG pathway cwk00300
Organism: Corynebacterium wankanglinii (Prokaryotes > Bacteria > Actinomycetota > Corynebacterium)
The steps and any description are KEGG's general ones. This genome's genes are matched to them by orthology.
Class: Metabolism > Amino acid metabolism

Lysine biosynthesis, succinyl-DAP pathway, aspartate => lysine (module M00016, partly present):
1) L-Aspartate => 4-Phospho-L-aspartate. ATP + L-Aspartate <=> ADP + 4-Phospho-L-aspartate (R00480, EC 2.7.2.4). Catalysed by aspartate kinase: IA203_01350.
2) 4-Phospho-L-aspartate => L-Aspartate 4-semialdehyde. L-Aspartate 4-semialdehyde + Orthophosphate + NADP+ <=> 4-Phospho-L-aspartate + NADPH + H+ (R02291, EC 1.2.1.11). Catalysed by aspartate-semialdehyde dehydrogenase: IA203_01355.
3) L-Aspartate 4-semialdehyde => (2S,4S)-4-Hydroxy-2,3,4,5-tetrahydrodipicolinate. L-Aspartate 4-semialdehyde + Pyruvate <=> (2S,4S)-4-Hydroxy-2,3,4,5-tetrahydrodipicolinate + H2O (R10147, EC 4.3.3.7). Catalysed by 4-hydroxy-tetrahydrodipicolinate synthase: dapA (IA203_07565).
4) (2S,4S)-4-Hydroxy-2,3,4,5-tetrahydrodipicolinate => 2,3,4,5-Tetrahydrodipicolinate. 2,3,4,5-Tetrahydrodipicolinate + NAD+ + H2O <=> (2S,4S)-4-Hydroxy-2,3,4,5-tetrahydrodipicolinate + NADH + H+ (R04198, EC 1.17.1.8). Catalysed by 4-hydroxy-tetrahydrodipicolinate reductase: IA203_07575. Alternatively: 2,3,4,5-Tetrahydrodipicolinate + NADP+ + H2O <=> (2S,4S)-4-Hydroxy-2,3,4,5-tetrahydrodipicolinate + NADPH + H+ (R04199, EC 1.17.1.8). Catalysed by 4-hydroxy-tetrahydrodipicolinate reductase: IA203_07575.
5) 2,3,4,5-Tetrahydrodipicolinate => N-Succinyl-2-L-amino-6-oxoheptanedioate. Succinyl-CoA + 2,3,4,5-Tetrahydrodipicolinate + H2O <=> CoA + N-Succinyl-2-L-amino-6-oxoheptanedioate (R04365, EC 2.3.1.117). Catalysed by 2,3,4,5-tetrahydropyridine-2,6-dicarboxylate N-succinyltransferase: dapD (IA203_05010), IA203_05025.
6) N-Succinyl-2-L-amino-6-oxoheptanedioate <=> N-Succinyl-LL-2,6-diaminoheptanedioate. N-Succinyl-LL-2,6-diaminoheptanedioate + 2-Oxoglutarate <=> N-Succinyl-2-L-amino-6-oxoheptanedioate + L-Glutamate (R04475, EC 2.6.1.17). Catalysed by acetylornithine/N-succinyldiaminopimelate aminotransferase: IA203_06155.
7) N-Succinyl-LL-2,6-diaminoheptanedioate => LL-2,6-Diaminoheptanedioate. N-Succinyl-LL-2,6-diaminoheptanedioate + H2O <=> Succinate + LL-2,6-Diaminoheptanedioate (R02734, EC 3.5.1.18). Catalysed by succinyl-diaminopimelate desuccinylase: IA203_05030.
8) LL-2,6-Diaminoheptanedioate <=> meso-2,6-Diaminoheptanedioate. Reaction R02735. No gene is listed for this step.
9) meso-2,6-Diaminoheptanedioate => L-Lysine. Reaction R00451. No gene is listed for this step.

Further reactions:
- meso-2,6-Diaminoheptanedioate => UDP-N-acetylmuramoyl-L-alanyl-gamma-D-glutamyl-meso-2,6-diaminopimelate. ATP + UDP-N-acetylmuramoyl-L-alanyl-D-glutamate + meso-2,6-Diaminoheptanedioate <=> ADP + Orthophosphate + UDP-N-acetylmuramoyl-L-alanyl-gamma-D-glutamyl-meso-2,6-diaminopimelate (R02788, EC 6.3.2.13). Catalysed by UDP-N-acetylmuramoyl-L-alanyl-D-glutamate--2,6-diaminopimelate ligase: IA203_08230.
- UDP-N-acetylmuramoyl-L-alanyl-gamma-D-glutamyl-meso-2,6-diaminopimelate => UDP-N-acetylmuramoyl-L-alanyl-D-glutamyl-6-carboxy-L-lysyl-D-alanyl-D-alanine. ATP + UDP-N-acetylmuramoyl-L-alanyl-gamma-D-glutamyl-meso-2,6-diaminopimelate + D-Alanyl-D-alanine <=> ADP + Orthophosphate + UDP-N-acetylmuramoyl-L-alanyl-D-glutamyl-6-carboxy-L-lysyl-D-alanyl-D-alanine (R04617, EC 6.3.2.10). Catalysed by UDP-N-acetylmuramoyl-tripeptide--D-alanyl-D-alanine ligase: IA203_08225.
- L-Homoserine <=> L-Aspartate 4-semialdehyde. L-Homoserine + NAD+ <=> L-Aspartate 4-semialdehyde + NADH + H+ (R01773, EC 1.1.1.3). Catalysed by homoserine dehydrogenase: IA203_05375.
- L-Homoserine <=> L-Aspartate 4-semialdehyde. L-Homoserine + NADP+ <=> L-Aspartate 4-semialdehyde + NADPH + H+ (R01775, EC 1.1.1.3). Catalysed by homoserine dehydrogenase: IA203_05375.
